Organism: Biomaibacter acetigenes SK-G1, genome GCF_003691585.1 (Clostridia); 8 of 10 orthologous groups of one pathway present.

- AcoB, Pyruvate/2-oxoglutarate/acetoin dehydrogenase complex, dehydrogenase (E1) component, beta subunit (COG0022; EC 1.2.4.1): D2962_RS09845 (WP_122014891.1, 823 aa), D2962_RS10030 (WP_120767787.1, 325 aa), D2962_RS18735 (WP_245985080.1, 48 aa), D2962_RS18740 (WP_245984633.1, 64 aa), D2962_RS18745 (WP_245984634.1, 62 aa), D2962_RS18750 (WP_245984635.1, 114 aa)
- AceF, Pyruvate/2-oxoglutarate dehydrogenase complex, dihydrolipoamide acyltransferase (E2) component (COG0508; EC 2.3.1.12): D2962_RS09855 (WP_122014892.1, 480 aa), D2962_RS11245 (WP_122015019.1, 569 aa), D2962_RS18085 (WP_222927510.1, 254 aa), D2962_RS18095 (WP_222927768.1, 89 aa)
- PorA, Pyruvate:ferredoxin oxidoreductase or related 2-oxoacid:ferredoxin oxidoreductase, alpha subunit (COG0674; EC 1.2.7.1): D2962_RS02365 (WP_162991067.1, 81 aa), D2962_RS05340 (WP_122014376.1, 352 aa), D2962_RS07820 (WP_122014652.1, 381 aa), D2962_RS08030 (WP_120765470.1, 377 aa), D2962_RS12855 (WP_245984691.1, 1186 aa), D2962_RS16265 (WP_120765949.1, 393 aa)
- PorB, Pyruvate:ferredoxin oxidoreductase or related 2-oxoacid:ferredoxin oxidoreductase, beta subunit (COG1013; EC 1.2.7.1): D2962_RS05345 (WP_122014377.1, 249 aa), D2962_RS07825 (WP_120767675.1, 272 aa), D2962_RS08025 (WP_120765469.1, 278 aa), D2962_RS12855 (WP_245984691.1, 1186 aa), D2962_RS16260 (WP_122015587.1, 314 aa)
- PorG, Pyruvate:ferredoxin oxidoreductase or related 2-oxoacid:ferredoxin oxidoreductase, gamma subunit (COG1014; EC 1.2.7.1): D2962_RS05350 (WP_122014378.1, 183 aa), D2962_RS07830 (WP_120767674.1, 177 aa), D2962_RS08020 (WP_162991148.1, 183 aa), D2962_RS12750 (WP_122015189.1, 197 aa), D2962_RS12855 (WP_245984691.1, 1186 aa), D2962_RS15100 (WP_245984746.1, 196 aa), D2962_RS16275 (WP_120765951.1, 191 aa)
- AcoA, TPP-dependent pyruvate or acetoin dehydrogenase subunit alpha (COG1071; EC 1.2.4.1): D2962_RS09845 (WP_122014891.1, 823 aa), D2962_RS10035 (WP_245984573.1, 330 aa), D2962_RS11115 (WP_245984636.1, 241 aa), D2962_RS18755 (WP_245985084.1, 82 aa)
- PorD, Pyruvate:ferredoxin oxidoreductase or related 2-oxoacid:ferredoxin oxidoreductase, delta subunit (COG1144; EC 1.2.7.1): D2962_RS12855 (WP_245984691.1, 1186 aa), D2962_RS16270 (WP_120765950.1, 122 aa)
- PflD, Pyruvate-formate lyase (COG1882; EC 2.3.1.54): D2962_RS03010 (WP_222927653.1, 799 aa), D2962_RS04590 (WP_122014273.1, 799 aa), D2962_RS11640 (WP_122015058.1, 812 aa), D2962_RS12630 (WP_122015169.1, 689 aa)
Not found in this genome: AceE (COG2609), PDC1 (COG3961)

Pathway or system: Pyruvate oxidation.
